Organism: Grimontia hollisae FDAARGOS 111, genome GCF_001558255.2 (Gammaproteobacteria); 12 of 21 orthologous groups of one pathway present.

- SUI1, Translation initiation factor 1 (eIF-1/SUI1) (COG0023): AL542_RS02030 (WP_005502528.1, 108 aa)
- TufA, Translation elongation factor EF-Tu, a GTPase (COG0050): AL542_RS08275 (WP_005501288.1, 394 aa), AL542_RS10630 (WP_005501217.1, 394 aa)
- Pth, Peptidyl-tRNA hydrolase (COG0193; EC 3.1.1.29): AL542_RS13610 (WP_005503642.1, 196 aa)
- PrfA, Protein chain release factor RF1 (COG0216): AL542_RS13635 (WP_005503637.1, 362 aa)
- Efp, Translation elongation factor P (EF-P)/translation initiation factor 5A (eIF-5A) (COG0231): AL542_RS02770 (WP_005504987.1, 191 aa), AL542_RS11205 (WP_005500606.1, 188 aa)
- Tsf, Translation elongation factor EF-Ts (COG0264): AL542_RS06180 (WP_005506912.1, 281 aa)
- InfC, Translation initiation factor IF-3 (COG0290): AL542_RS17490 (WP_040529049.1, 181 aa)
- InfA, Translation initiation factor IF-1 (COG0361): AL542_RS14675 (WP_005503333.1, 72 aa)
- FusA, Translation elongation factor EF-G, a GTPase (COG0480): AL542_RS03275 (WP_005504794.1, 695 aa), AL542_RS08280 (WP_005501290.1, 698 aa)
- InfB, Translation initiation factor IF-2, a GTPase (COG0532): AL542_RS12740 (WP_005503865.1, 899 aa)
- PrfB, Protein chain release factor PrfB (COG1186): AL542_RS01095 (WP_005502832.1, 137 aa), AL542_RS12535 (WP_104439916.1, 365 aa)
- PrfC, Peptide chain release factor RF-3 (COG4108): AL542_RS12835 (WP_005503841.1, 529 aa)
Not found in this genome: SUI2 (COG1093), GCD2 (COG1184), eRF1 (COG1503), GCD7 (COG1601), TIF6 (COG1976), EFB1 (COG2092), SelB (COG3276), TEF1 (COG5256), GCD11 (COG5257)

Pathway or system: Translation factors.
